Pathway: Purine metabolism - Sulfuriferula nivalis
KEGG pathway sniv00230
Organism: Sulfuriferula nivalis (Prokaryotes > Bacteria > Betaproteobacteria > Sulfuriferula)
Projected from a reference pathway through KEGG orthologs, so not all of it need apply to this organism.
Only part of this genome's gene assignments is listed here.
Class: Metabolism > Nucleotide metabolism

De novo purine biosynthesis, PRPP + glutamine => IMP (module M00048, complete in this genome):
(1) 5-Phospho-alpha-D-ribose 1-diphosphate + L-Glutamine => 5-Phosphoribosylamine. 5-Phosphoribosylamine + Diphosphate + L-Glutamate <=> L-Glutamine + 5-Phospho-alpha-D-ribose 1-diphosphate + H2O (R01072, EC 2.4.2.14). Catalysed by amidophosphoribosyltransferase: purF (SFSGTM_24920).
(2) 5-Phosphoribosylamine => 5'-Phosphoribosylglycinamide. ATP + 5-Phosphoribosylamine + Glycine <=> ADP + Orthophosphate + 5'-Phosphoribosylglycinamide (R04144, EC 6.3.4.13). Catalysed by phosphoribosylamine---glycine ligase: purD (SFSGTM_20010).
(3) 5'-Phosphoribosylglycinamide => 5'-Phosphoribosyl-N-formylglycinamide. 10-Formyltetrahydrofolate + 5'-Phosphoribosylglycinamide <=> Tetrahydrofolate + 5'-Phosphoribosyl-N-formylglycinamide (R04325, EC 2.1.2.2). Catalysed by phosphoribosylglycinamide formyltransferase 1: purN (SFSGTM_31290). Alternatively: Formate + ATP + 5'-Phosphoribosylglycinamide <=> ADP + Orthophosphate + 5'-Phosphoribosyl-N-formylglycinamide (R06974, EC 6.3.1.21). Catalysed by phosphoribosylglycinamide formyltransferase 2: purT (SFSGTM_08310).
(4) 5'-Phosphoribosyl-N-formylglycinamide => 2-(Formamido)-N1-(5'-phosphoribosyl)acetamidine. ATP + 5'-Phosphoribosyl-N-formylglycinamide + L-Glutamine + H2O <=> ADP + Orthophosphate + 2-(Formamido)-N1-(5'-phosphoribosyl)acetamidine + L-Glutamate (R04463, EC 6.3.5.3). Catalysed by phosphoribosylformylglycinamidine synthase: purL (SFSGTM_10090).
(5) 2-(Formamido)-N1-(5'-phosphoribosyl)acetamidine => Aminoimidazole ribotide. ATP + 2-(Formamido)-N1-(5'-phosphoribosyl)acetamidine <=> ADP + Orthophosphate + Aminoimidazole ribotide (R04208, EC 6.3.3.1). Catalysed by phosphoribosylformylglycinamidine cyclo-ligase: purM (SFSGTM_01300).
(6) Aminoimidazole ribotide => 5-Carboxyamino-1-(5-phospho-D-ribosyl)imidazole. ATP + Aminoimidazole ribotide + HCO3- <=> ADP + Orthophosphate + 5-Carboxyamino-1-(5-phospho-D-ribosyl)imidazole (R07404, EC 6.3.4.18). Catalysed by 5-(carboxyamino)imidazole ribonucleotide synthase: purK (SFSGTM_31260).
(7) 5-Carboxyamino-1-(5-phospho-D-ribosyl)imidazole <=> 1-(5-Phospho-D-ribosyl)-5-amino-4-imidazolecarboxylate (R07405, EC 5.4.99.18). Catalysed by 5-(carboxyamino)imidazole ribonucleotide mutase: purE (SFSGTM_31250).
(8) 1-(5-Phospho-D-ribosyl)-5-amino-4-imidazolecarboxylate <=> 1-(5'-Phosphoribosyl)-5-amino-4-(N-succinocarboxamide)-imidazole. ATP + 1-(5-Phospho-D-ribosyl)-5-amino-4-imidazolecarboxylate + L-Aspartate <=> ADP + Orthophosphate + 1-(5'-Phosphoribosyl)-5-amino-4-(N-succinocarboxamide)-imidazole (R04591, EC 6.3.2.6). Catalysed by phosphoribosylaminoimidazole-succinocarboxamide synthase: purC (SFSGTM_01310).
(9) 1-(5'-Phosphoribosyl)-5-amino-4-(N-succinocarboxamide)-imidazole <=> 1-(5'-Phosphoribosyl)-5-amino-4-imidazolecarboxamide. Reaction R04559.
(10) 1-(5'-Phosphoribosyl)-5-amino-4-imidazolecarboxamide => 1-(5'-Phosphoribosyl)-5-formamido-4-imidazolecarboxamide. 10-Formyltetrahydrofolate + 1-(5'-Phosphoribosyl)-5-amino-4-imidazolecarboxamide <=> Tetrahydrofolate + 1-(5'-Phosphoribosyl)-5-formamido-4-imidazolecarboxamide (R04560, EC 2.1.2.3). Catalysed by phosphoribosylaminoimidazolecarboxamide formyltransferase / IMP cyclohydrolase: purH (SFSGTM_20020).
(11) 1-(5'-Phosphoribosyl)-5-formamido-4-imidazolecarboxamide <=> IMP. IMP + H2O <=> 1-(5'-Phosphoribosyl)-5-formamido-4-imidazolecarboxamide (R01127, EC 3.5.4.10). Catalysed by phosphoribosylaminoimidazolecarboxamide formyltransferase / IMP cyclohydrolase: purH.

Guanine ribonucleotide biosynthesis, IMP => GDP,GTP (module M00050, complete in this genome):
(1) IMP => Xanthosine 5'-phosphate. IMP + NAD+ + H2O <=> Xanthosine 5'-phosphate + NADH + H+ (R01130, EC 1.1.1.205). Catalysed by IMP dehydrogenase: guaB (SFSGTM_12300).
(2) Xanthosine 5'-phosphate => GMP. ATP + Xanthosine 5'-phosphate + Ammonia <=> AMP + Diphosphate + GMP (R01230, EC 6.3.5.2). Catalysed by GMP synthase (glutamine-hydrolysing): guaA (SFSGTM_12310). Alternatively: ATP + Xanthosine 5'-phosphate + L-Glutamine + H2O <=> AMP + Diphosphate + GMP + L-Glutamate (R01231, EC 6.3.5.2). Catalysed by GMP synthase (glutamine-hydrolysing): guaA.
(3) GMP <=> GDP. ATP + GMP <=> ADP + GDP (R00332, EC 2.7.4.8). Catalysed by guanylate kinase: gmk (SFSGTM_28920).
(4) GDP <=> GTP. ATP + GDP <=> ADP + GTP (R00330, EC 2.7.4.6). Catalysed by nucleoside-diphosphate kinase: ndk (SFSGTM_24130).

Deoxyribonucleotide biosynthesis, ADP/GDP/CDP/UDP => dATP/dGTP/dCTP/dUTP (module M00053, complete in this genome):
(1) ADP => dADP. dADP + Thioredoxin disulfide + H2O <=> Thioredoxin + ADP (R02017, EC 1.17.4.1). Catalysed by ribonucleoside-diphosphate reductase alpha chain: nrdA (SFSGTM_23290); ribonucleoside-diphosphate reductase beta chain: nrdB (SFSGTM_23280).
(2) dADP <=> dATP. ATP + dADP <=> ADP + dATP (R01137, EC 2.7.4.6). Catalysed by nucleoside-diphosphate kinase: ndk.
(3) New starting compound: GDP => dGDP. dGDP + Thioredoxin disulfide + H2O <=> GDP + Thioredoxin (R02019, EC 1.17.4.1). Catalysed by ribonucleoside-diphosphate reductase alpha chain: nrdA; ribonucleoside-diphosphate reductase beta chain: nrdB.
(4) dGDP <=> dGTP. ATP + dGDP <=> ADP + dGTP (R01857, EC 2.7.4.6). Catalysed by nucleoside-diphosphate kinase: ndk.
(5) New starting compound: CDP => dCDP. dCDP + Thioredoxin disulfide + H2O <=> Thioredoxin + CDP (R02024, EC 1.17.4.1). Catalysed by ribonucleoside-diphosphate reductase alpha chain: nrdA; ribonucleoside-diphosphate reductase beta chain: nrdB.
(6) dCDP => dCTP. ATP + dCDP <=> ADP + dCTP (R02326, EC 2.7.4.6). Catalysed by nucleoside-diphosphate kinase: ndk.
(7) New starting compound: UDP => dUDP. dUDP + Thioredoxin disulfide + H2O <=> Thioredoxin + UDP (R02018, EC 1.17.4.1). Catalysed by ribonucleoside-diphosphate reductase alpha chain: nrdA; ribonucleoside-diphosphate reductase beta chain: nrdB.
(8) dUDP => dUTP. ATP + dUDP <=> ADP + dUTP (R02331, EC 2.7.4.6). Catalysed by nucleoside-diphosphate kinase: ndk.

Adenine ribonucleotide biosynthesis, IMP => ADP,ATP (module M00049, complete in this genome):
(1) IMP => N6-(1,2-Dicarboxyethyl)-AMP. GTP + IMP + L-Aspartate <=> GDP + Orthophosphate + N6-(1,2-Dicarboxyethyl)-AMP (R01135, EC 6.3.4.4). Catalysed by adenylosuccinate synthase: purA (SFSGTM_09530).
(2) N6-(1,2-Dicarboxyethyl)-AMP => AMP. Reaction R01083.
(3) AMP <=> ADP. ATP + AMP <=> 2 ADP (R00127, EC 2.7.4.3). Catalysed by adenylate kinase: adK (SFSGTM_19920).
(4) ADP <=> ATP. ATP + NDP <=> ADP + Nucleoside triphosphate (R00331, EC 2.7.4.6). Catalysed by nucleoside-diphosphate kinase: ndk.

Guanine ribonucleotide degradation, GMP => Urate (module M00959, partly present):
(1) GMP => Guanosine. GMP + H2O <=> Guanosine + Orthophosphate (R01227, EC 3.1.3.5). Catalysed by 5'/3'-nucleotidase: surE (SFSGTM_23940).
(2) Guanosine <=> Guanine. Reaction R02147.
(3) Guanine => Xanthine. Guanine + H2O <=> Xanthine + Ammonia (R01676, EC 3.5.4.3). Catalysed by guanine deaminase: guaD (SFSGTM_16430).
(4) Xanthine => Urate. Reaction R02103 or R02107.

Further reactions:
- IMP => Inosine. IMP + H2O <=> Inosine + Orthophosphate (R01126, EC 3.1.3.5). Catalysed by 5'/3'-nucleotidase: surE.
- AMP => Adenosine. AMP + H2O <=> Adenosine + Orthophosphate (R00183, EC 3.1.3.5). Catalysed by 5'/3'-nucleotidase: surE.
- Allantoate <=> Urea. Allantoate + H2O <=> (S)-Ureidoglycolate + Urea (R02422, EC 3.5.3.4). Catalysed by allantoicase: alc1 (SFSGTM_16580).
- D-Ribose 5-phosphate => 5-Phospho-alpha-D-ribose 1-diphosphate. ATP + D-Ribose 5-phosphate <=> AMP + 5-Phospho-alpha-D-ribose 1-diphosphate (R01049, EC 2.7.6.1). Catalysed by ribose-phosphate pyrophosphokinase: prs (SFSGTM_05580).
- Adenine => Hypoxanthine. Adenine + H2O <=> Hypoxanthine + Ammonia (R01244, EC 3.5.4.2). Catalysed by adenine deaminase: add (SFSGTM_16670).
- dAMP <=> dADP. ATP + dAMP <=> ADP + dADP (R01547, EC 2.7.4.3). Catalysed by adenylate kinase: adK.
- dAMP <=> Deoxyadenosine. dAMP + H2O <=> Deoxyadenosine + Orthophosphate (R02088, EC 3.1.3.5). Catalysed by 5'/3'-nucleotidase: surE.
- Xanthosine 5'-phosphate => Xanthosine. Xanthosine 5'-phosphate + H2O <=> Xanthosine + Orthophosphate (R02719, EC 3.1.3.5). Catalysed by 5'/3'-nucleotidase: surE.
- (S)-Ureidoglycolate <=> Urea + Glyoxylate. (S)-Ureidoglycolate <=> Glyoxylate + Urea (R00776, EC 4.3.2.3). Catalysed by ureidoglycolate lyase: allA (SFSGTM_16590).
- Urea => HCO3- + Ammonia. Urea + 2 H2O <=> HCO3- + 2 Ammonia (R13420, EC 3.5.1.5). Catalysed by urease subunit alpha: ureC (SFSGTM_14310); urease subunit beta: ureB (SFSGTM_14300); urease subunit gamma: ureA (SFSGTM_14290).
- Oxalureate => Oxamate + Carbamoyl phosphate. Carbamoyl phosphate + Oxamate <=> Orthophosphate + Oxalureate (R02937, EC 2.1.3.5). Catalysed by oxamate carbamoyltransferase: SFSGTM_16710.
- P1,P4-Bis(5'-adenosyl)tetraphosphate => ADP. P1,P4-Bis(5'-adenosyl)tetraphosphate + H2O <=> 2 ADP (R00125, EC 3.6.1.41). Catalysed by bis(5'-nucleosyl)-tetraphosphatase (symmetrical): apaH (SFSGTM_28160).
- ATP => 3',5'-Cyclic AMP. ATP <=> 3',5'-Cyclic AMP + Diphosphate (R00089, EC 4.6.1.1). Catalysed by adenylate cyclase: gidA (SFSGTM_18520).
- dGTP => dGMP. dGTP + H2O <=> dGMP + Diphosphate (R01855, EC 3.6.1.-). Catalysed by XTP/dITP diphosphohydrolase: SFSGTM_28980.
- dGMP <=> Deoxyguanosine. dGMP + H2O <=> Deoxyguanosine + Orthophosphate (R01968, EC 3.1.3.5). Catalysed by 5'/3'-nucleotidase: surE.
- dGMP <=> dGDP. ATP + dGMP <=> ADP + dGDP (R02090, EC 2.7.4.8). Catalysed by guanylate kinase: gmk.
- dZMP => dZDP. dZMP + ATP <=> dZDP + ADP (R12852, EC 2.7.4.8). Catalysed by guanylate kinase: gmk.
- dZDP => dZTP. dZDP + ATP <=> dZTP + ADP (R12853, EC 2.7.4.6). Catalysed by nucleoside-diphosphate kinase: ndk.
- Guanosine 3'-diphosphate 5'-triphosphate <=> Guanosine 3',5'-bis(diphosphate). Guanosine 3'-diphosphate 5'-triphosphate + H2O <=> Guanosine 3',5'-bis(diphosphate) + Orthophosphate (R03409, EC 3.6.1.11, 3.6.1.40). Catalysed by exopolyphosphatase / guanosine-5'-triphosphate,3'-diphosphate pyrophosphatase: ppx (SFSGTM_24320).
- GTP => 3',5'-Cyclic GMP. GTP <=> 3',5'-Cyclic GMP + Diphosphate (R00434, EC 4.6.1.1). Catalysed by adenylate cyclase: gidA.
- IDP <=> ITP. ATP + IDP <=> ADP + ITP (R00722, EC 2.7.4.6). Catalysed by nucleoside-diphosphate kinase: ndk.
- ITP => IMP. ITP + H2O <=> IMP + Diphosphate (R00720, EC 3.6.1.66). Catalysed by XTP/dITP diphosphohydrolase: SFSGTM_28980.
- alpha-D-Ribose 1-phosphate <=> D-Ribose 5-phosphate (R01057, EC 5.4.2.2). Catalysed by phosphomannomutase / phosphoglucomutase: pgm (SFSGTM_06530).
- XTP => Xanthosine 5'-phosphate. XTP + H2O <=> Xanthosine 5'-phosphate + Diphosphate (R02720, EC 3.6.1.66). Catalysed by XTP/dITP diphosphohydrolase: SFSGTM_28980.
- dIDP <=> dITP. ATP + dIDP <=> ADP + dITP (R03530, EC 2.7.4.6). Catalysed by nucleoside-diphosphate kinase: ndk.
- dITP => 2'-Deoxyinosine 5'-phosphate. dITP + H2O <=> 2'-Deoxyinosine 5'-phosphate + Diphosphate (R03531, EC 3.6.1.66). Catalysed by XTP/dITP diphosphohydrolase: SFSGTM_28980.
- 3'-AMP => Adenosine. 3'-AMP + H2O <=> Adenosine + Orthophosphate (R01562, EC 3.1.3.6). Catalysed by 5'/3'-nucleotidase: surE.
- Guanosine 3'-phosphate => Guanosine. Guanosine 3'-phosphate + H2O <=> Guanosine + Orthophosphate (R02148, EC 3.1.3.6). Catalysed by 5'/3'-nucleotidase: surE.
- Sulfate => Adenylyl sulfate. ATP + Sulfate <=> Diphosphate + Adenylyl sulfate (R00529, EC 2.7.7.4). Catalysed by sulfate adenylyltransferase subunit 1: SFSGTM_14870; sulfate adenylyltransferase: sopT (SFSGTM_26040).

Modules complete in this genome:
- De novo purine biosynthesis, PRPP + glutamine => IMP (M00048)
- Adenine ribonucleotide biosynthesis, IMP => ADP,ATP (M00049)
- Guanine ribonucleotide biosynthesis, IMP => GDP,GTP (M00050)
- Deoxyribonucleotide biosynthesis, ADP/GDP/CDP/UDP => dATP/dGTP/dCTP/dUTP (M00053)
- PRPP biosynthesis, ribose-5P => PRPP (M00005)
